Protein lipoylation via endogenous pathway in Arcobacter nitrofigilis DSM 7299

Class: Protein modification. Proteins placed by automatic annotation (unreviewed entries).

Sub-pathway: protein N(6)-(lipoyl)lysine from octanoyl-[acyl-carrier-protein]
Step 2 of 2: lipoyl synthase (EC 2.8.1.8). Genes: lipA (Arnit_2602, D5V6I0)
  [[Fe-S] cluster scaffold protein carrying a second [4Fe-4S](2+) cluster] + N(6)-octanoyl-L-lysyl-[protein] + 2 oxidized [2Fe-2S]-[ferredoxin] + 2 S-adenosyl-L-methionine + 4 H(+) = [[Fe-S] cluster scaffold protein] + N(6)-[(R)-dihydrolipoyl]-L-lysyl-[protein] + 4 Fe(3+) + 2 hydrogen sulfide + 2 5'-deoxyadenosine + 2 L-methionine + 2 reduced [2Fe-2S]-[ferredoxin] [RHEA:16585]
